# Sphingolipid metabolism - Marinomonas primoryensis
KEGG pathway mpri00600
Organism: Marinomonas primoryensis (Prokaryotes > Bacteria > other Gammaproteobacteria > Marinomonas)
The steps and any description are KEGG's general ones. This genome's genes are matched to them by orthology.
Class: Metabolism > Lipid metabolism

[Reactions]
Digalactosylceramide => Galactosylceramide. Digalactosylceramide + H2O <=> Galactosylceramide + D-Galactose (R04019, EC 3.2.1.22). Catalysed by alpha-galactosidase: MP3633_2184.
alpha-D-Galactosyl-(1->4)-beta-D-galactosyl-(1->4)-beta-D-glucosyl-(1<->1)-ceramide => Lactosylceramide. alpha-D-Galactosyl-(1->4)-beta-D-galactosyl-(1->4)-beta-D-glucosyl-(1<->1)-ceramide + H2O <=> D-Galactose + Lactosylceramide (R03618, EC 3.2.1.22). Catalysed by alpha-galactosidase: MP3633_2184.
